Chorismate biosynthesis in Lachnospira pectinoschiza

Class: Metabolic intermediate biosynthesis. Proteins placed by automatic annotation (unreviewed entries).

Sub-pathway: chorismate from D-erythrose 4-phosphate and phosphoenolpyruvate
Step 1 of 7: 3-deoxy-7-phosphoheptulonate synthase (EC 2.5.1.54). Genes: SAMN05216544_1031 (A0A1G9VPJ5)
  D-erythrose 4-phosphate + phosphoenolpyruvate + H2O = 7-phospho-2-dehydro-3-deoxy-D-arabino-heptonate + phosphate [RHEA:14717]
Step 2 of 7: 3-dehydroquinate synthase (EC 4.2.3.4). Genes: aroB (SAMN05216544_1065, A0A1G9VSH6)
  7-phospho-2-dehydro-3-deoxy-D-arabino-heptonate = 3-dehydroquinate + phosphate [RHEA:21968]
Step 3 of 7: 3-dehydroquinate dehydratase (EC 4.2.1.10). Genes: aroQ (SAMN05216544_0656, A0A1G9U7Z4)
  3-dehydroquinate = 3-dehydroshikimate + H2O [RHEA:21096]
Step 4 of 7: shikimate dehydrogenase (NADP(+)) (EC 1.1.1.25); shikimate kinase (EC 2.7.1.71). Genes: aroK (SAMN05216544_0655, A0A1G9U928)
  shikimate + NADP(+) = 3-dehydroshikimate + NADPH + H(+) [RHEA:17737]
  shikimate + ATP = 3-phosphoshikimate + ADP + H(+) [RHEA:13121]
Step 5 of 7: shikimate kinase (EC 2.7.1.71). Genes: aroK (SAMN05216544_1731, A0A1G9Y9I9)
  shikimate + ATP = 3-phosphoshikimate + ADP + H(+) [RHEA:13121]
Step 6 of 7: 3-phosphoshikimate 1-carboxyvinyltransferase (EC 2.5.1.19). Genes: aroA (SAMN05216544_1456, A0A1G9XEN9)
  3-phosphoshikimate + phosphoenolpyruvate = 5-O-(1-carboxyvinyl)-3-phosphoshikimate + phosphate [RHEA:21256]
Step 7 of 7: chorismate synthase (EC 4.2.3.5). Genes: aroC (SAMN05216544_2015, A0A1G9Z428)
  5-O-(1-carboxyvinyl)-3-phosphoshikimate = chorismate + phosphate [RHEA:21020]
